Proline degradation in methanogenic archaeon ISO4-H5

Genome GCA_001560915.1 (Thermoplasmatota); 1 of 2 orthologous groups present.

- AdhE, Succinate-semialdehyde dehydrogenase (COG1012; EC 1.2.1.16): AR505_1599 (AMH95314.1, 461 aa)
Not found in this genome: PutA (COG0506)
